Organism: Escherichia coli E24377A
Category: Metabolic
Propagated by homology from PW002105

Reactions among these elements
1. β-D-xylopyranose <=> D-Xylulose; enzyme: xylose isomerase

Compounds and other labels in the diagram
D-Xylulose; Phosphate; Xylulose 5-phosphate; β-D-xylopyranose

Summary
Escherichia coli can utilize D-xylose as the sole source of carbon and energy for the cell. A low-affinity proton motive force or a high-affinity ATP-driven (ABC) transport system brings unphosphorylated D-xylose into the cell. Following entry, D-xylose is converted to D-xylulose by an isomerase and then converted to the pentose phosphate pathway intermediate, D-xylulose 5-phosphate via a kinase. D-xylulose 5-phosphate can then enter pathways of metabolism to meet the cells needs.

Pathway: Xylose Degradation I (PW354580)